Biotin biosynthesis in Rubidibacter lacunae KORDI 51-2

Class: Cofactor biosynthesis. Proteins placed by automatic annotation (unreviewed entries).

Sub-pathway: biotin from 7,8-diaminononanoate
Step 1 of 2: dethiobiotin synthase (EC 6.3.3.3). Genes: bioD (KR51_00028670, U5DLN8)
  (7R,8S)-7,8-diammoniononanoate + CO2 + ATP = (4R,5S)-dethiobiotin + ADP + phosphate + 3 H(+) [RHEA:15805]
  (7R,8S)-8-amino-7-(carboxyamino)nonanoate + ATP = (4R,5S)-dethiobiotin + ADP + phosphate + H(+) [RHEA:63684]
Step 2 of 2: biotin synthase (EC 2.8.1.6). Genes: bioB (KR51_00024060, U5DJR9)
  (4R,5S)-dethiobiotin + (sulfur carrier)-SH + 2 reduced [2Fe-2S]-[ferredoxin] + 2 S-adenosyl-L-methionine = (sulfur carrier)-H + biotin + 2 5'-deoxyadenosine + 2 L-methionine + 2 oxidized [2Fe-2S]-[ferredoxin] [RHEA:22060]

Not placed at a step:
Member: 8-amino-7-oxononanoate synthase (EC 2.3.1.47). Genes: KR51_00008220 (U5DPH4)
  6-carboxyhexanoyl-[ACP] + L-alanine + H(+) = (8S)-8-amino-7-oxononanoate + holo-[ACP] + CO2 [RHEA:42288]
Member: 8-amino-7-oxononanoate carboxylating dehydrogenase (EC 2.6.1.121). Genes: bioU (KR51_00027440, U5DM12)
  N(6)-[(2S,3R)-2-amino-8-carboxyoctan-3-yl]-L-lysyl-[protein] + CO2 + NAD(+) + H2O = (7R,8S)-8-amino-7-(carboxyamino)nonanoate + (S)-2-amino-6-oxohexanoyl-[protein] + NADH + 3 H(+) [RHEA:63676]
  N(6)-[(2S,3R)-2-amino-8-carboxyoctan-3-yl]-L-lysyl-[protein] + CO2 + NADP(+) + H2O = (7R,8S)-8-amino-7-(carboxyamino)nonanoate + (S)-2-amino-6-oxohexanoyl-[protein] + NADPH + 3 H(+) [RHEA:63668]
  (8S)-8-amino-7-oxononanoate + L-lysyl-[protein] + NADH + H(+) = N(6)-[(2S,3R)-2-amino-8-carboxyoctan-3-yl]-L-lysyl-[protein] + NAD(+) + H2O [RHEA:63672]
  (8S)-8-amino-7-oxononanoate + L-lysyl-[protein] + CO2 = (7R,8S)-8-amino-7-(carboxyamino)nonanoate + (S)-2-amino-6-oxohexanoyl-[protein] + 2 H(+) [RHEA:63660]
  (8S)-8-amino-7-oxononanoate + L-lysyl-[protein] + NADPH + H(+) = N(6)-[(2S,3R)-2-amino-8-carboxyoctan-3-yl]-L-lysyl-[protein] + NADP(+) + H2O [RHEA:63664]
